diphthamide biosynthesis II (eukaryotes) in Undaria pinnatifida
Subsystem of 16bestgem Undaria pinnatifida, a genome-scale metabolic model of Undaria pinnatifida. It holds 4 reactions and 15 genes.

1. 2-(3-amino-3-carboxypropyl)histidine synthase
   S-adenosyl-L-methionine + an L-histidine-[translation elongation factor 2] => a 2-[(3S)-3-amino-3-carboxypropyl]-L-histidine-[translation elongation factor 2] + S-methyl-5'-thioadenosine + H+  (cytosol)
   Genes: (UNPIN0002CG0030) or (UNPIN0362CG0100) or (UNPIN0622CG0010) or (UNPIN0017CG0030) or (UNPIN0325CG0080) or (UNPIN0362CG0100 and UNPIN2065CG0030) or (UNPIN0276CG0160) or (UNPIN0325CG0100)

2. RXN-15775
   4 S-adenosyl-L-methionine + a 2-[(3S)-3-amino-3-carboxypropyl]-L-histidine-[translation elongation factor 2] => 3 H+ + a diphthine methyl ester-[translation elongation factor 2] + 4 S-adenosyl-L-homocysteine  (cytosol)
   Genes: UNPIN1009CG0080

3. RXN-15776
   a diphthine methyl ester-[translation elongation factor 2] + H2O => H+ + a diphthine-[translation elongation factor 2] + methanol  (cytosol)
   Genes: (UNPIN0859CG0060 and UNPIN1915CG0020) or (UNPIN0070CG0350) or (UNPIN0218CG0110 and UNPIN0218CG0100)

4. diphthamide synthase
   a diphthine-[translation elongation factor 2] + ammonium + ATP => H+ + a diphthamide-[translation elongation factor 2] + AMP + diphosphate  (cytosol)
   Genes: UNPIN0169CG0090